One subsystem of EMBL GEMs Renibacterium salmoninarum ATCC 33209, a genome-scale metabolic model of Renibacterium salmoninarum ATCC 33209: 3 reactions and 5 genes.
The model file names no subsystems; reactions are grouped by the subsystem or pathway that their identifiers have in BiGG, VMH, KEGG or MetaCyc, so a group may be only a fragment of its pathway.

1. Pyruvate carboxylase, EC 6.4.1.1
   ATP + Bicarbonate + Pyruvate → ADP + H+ + Oxaloacetate + Phosphate  (cytosol)
   Genes: WP_012245794.1 or WP_012245908.1

2. Pyruvate dehydrogenase (dihydrolipoamide dehydrogenase) reversible, EC 1.8.1.4
   NAD+ + Dihydrolipoamide → H+ + NADH + Lipoamide  (cytosol)
   Genes: WP_012245820.1 or (WP_012243504.1 and WP_012246330.1)

3. Oxoglutarate dehydrogenase (lipoamide), EC 1.2.4.2
   2-Oxoglutarate + H+ + Lipoamide ⇌ CO2 + S Succinyldihydrolipoamide  (cytosol)

Genes: WP_012245794.1, WP_012245908.1, WP_012245820.1, WP_012243504.1, WP_012246330.1

Subsystem: TCA cycle